Organism: Mus musculus
Source: Rat Genome Database disease ontology annotations
Evidence codes: ISO sequence orthology

Genes annotated directly (1):
- Gja5 (gap junction protein, alpha 5): ISO from OMIM; ISO from ClinVar PMID:16790700

Disease: familial atrial fibrillation 11
A familial atrial fibrillation that has material basis in heterozygous mutation in the GJA5 gene on chromosome 1q21.2.
Identifier: DOID:0061379
Synonyms: ATFB11
Parent terms: is a familial atrial fibrillation; is a autosomal dominant disease
